Adenosylcobalamin biosynthesis in Jannaschia donghaensis

Class: Cofactor biosynthesis. Proteins placed by automatic annotation (unreviewed entries).

Sub-pathway: cob(II)yrinate a,c-diamide from sirohydrochlorin (anaerobic route)
Step 6 of 10: cobalt-precorrin-5B (C(1))-methyltransferase (EC 2.1.1.195). Genes: cbiD (JDO7802_02561, A0A0M6YMQ7)
  Co-precorrin-5B + S-adenosyl-L-methionine = Co-precorrin-6A + S-adenosyl-L-homocysteine [RHEA:26285]

Sub-pathway: adenosylcobalamin from cob(II)yrinate a,c-diamide
Step 2 of 7: corrinoid adenosyltransferase (EC 2.5.1.17). Genes: JDO7802_02097 (A0A0M6YJV3)
  2 cob(II)yrinate a,c diamide + reduced [electron-transfer flavoprotein] + 2 ATP = 2 adenosylcob(III)yrinate a,c-diamide + 2 triphosphate + oxidized [electron-transfer flavoprotein] + 3 H(+) [RHEA:11528]
  2 cob(II)alamin + reduced [electron-transfer flavoprotein] + 2 ATP = 2 adenosylcob(III)alamin + 2 triphosphate + oxidized [electron-transfer flavoprotein] + 3 H(+) [RHEA:28671]
Step 2 of 7: corrinoid adenosyltransferase (EC 2.5.1.17). Genes: cobO (JDO7802_01878, A0A0M6YHN6)
  2 cob(II)alamin + reduced [electron-transfer flavoprotein] + 2 ATP = 2 adenosylcob(III)alamin + 2 triphosphate + oxidized [electron-transfer flavoprotein] + 3 H(+) [RHEA:28671]
  2 cob(II)yrinate a,c diamide + reduced [electron-transfer flavoprotein] + 2 ATP = 2 adenosylcob(III)yrinate a,c-diamide + 2 triphosphate + oxidized [electron-transfer flavoprotein] + 3 H(+) [RHEA:11528]
Step 5 of 7: adenosylcobinamide-phosphate guanylyltransferase (EC 2.7.7.62); adenosylcobinamide kinase (EC 2.7.1.156). Genes: cobP (JDO7802_00128, A0A0M6YGB9)
  adenosylcob(III)inamide phosphate + GTP + H(+) = adenosylcob(III)inamide-GDP + diphosphate [RHEA:22712]
  adenosylcob(III)inamide + GTP = adenosylcob(III)inamide phosphate + GDP + H(+) [RHEA:15765]
  adenosylcob(III)inamide + ATP = adenosylcob(III)inamide phosphate + ADP + H(+) [RHEA:15769]
Step 7 of 7: adenosylcobinamide-GDP ribazoletransferase (EC 2.7.8.26). Genes: cobS_1 (JDO7802_01926, A0A0M6YJD6)
  alpha-ribazole 5'-phosphate + adenosylcob(III)inamide-GDP = adenosylcob(III)alamin 5'-phosphate + GMP + H(+) [RHEA:23560]
  alpha-ribazole + adenosylcob(III)inamide-GDP = adenosylcob(III)alamin + GMP + H(+) [RHEA:16049]

Not placed at a step:
Other members. Genes: cobM (JDO7802_00330, A0A0M6YDB0), cobL (JDO7802_00327, A0A0M6YF68), cobH (JDO7802_00325, A0A0M6YFP0), cbiH (JDO7802_00329, A0A0M6YGD1), cobQ (JDO7802_00597, A0A0M6YGI5), cobI (JDO7802_00328, A0A0M6YGW2), cobD (JDO7802_01891, A0A0M6YIX3), cobK (JDO7802_02562, A0A0M6YJK1)
